EMBL GEMs Pragia fontium 24613: Energy Metabolism
Organism: Pragia fontium 24613
5 reactions and 2 genes.
The model file names no subsystems; reactions are grouped by the subsystem or pathway that their identifiers have in BiGG, VMH, KEGG or MetaCyc, so a group may be only a fragment of its pathway.

1. Quinon:iron(III) oxidoreductase (FERIRDe)
   2 Fe3+ [extracellular space] + Ubiquinol [cytosol] -> 2 Fe2+ [extracellular space] + 2 H+ [extracellular space] + Ubiquinone [cytosol]

2. Ferredoxin NADPH linked hydrogenase (HYDFDN2r)
   2 H2 + NADP+ + Ferredoxin (oxidized form 4:2) <-> 3 H+ + NADPH + Ferredoxin (reduced form 4:2)  (cytosol)

3. Cytochrome-c oxidase (2 protons translocated) periplasm (CYOO2pp), EC 1.9.3.1
   4 H+ [cytosol] + 0.5 O2 [cytosol] + 2 Ferrocytochrome C [cytosol] -> H2O [cytosol] + 2 H+ [periplasm] + 2 Ferricytochrome c [cytosol]

4. Cytochrome b Cytochrome c electron transfer (CYTBCYTC)
   Ferrocytochrome c C42H53FeN8O6S2 + Ferricytochrome c <-> Ferricytochrome b + Ferrocytochrome C  (cytosol)
   Genes: WP_047780314.1

5. Cytochrome b Menaquinone oxidoreductase (CYTBMQOR2pp)
   Menaquinol 8 [cytosol] + 2 Ferricytochrome b [cytosol] -> Menaquinone 8 [cytosol] + 2 H+ [periplasm] + 2 Ferrocytochrome c C42H53FeN8O6S2 [cytosol]
   Genes: WP_047780653.1